Organism: Mus musculus (translated from human by orthology)
Evidence: text mining, prediction, high-throughput screens or automatic expansion of pathway diagrams; not curated as such by hand

Text-mined or predicted regulation:
Transcription factors without a cited paper, each regulates transcription of [this gene product]: Ctcf, Ets1 [PAZAR, DoRothEA confidence D]

Target: Trbv5
Identifier: A0A0B4J1G9